# Secondary metabolism > phenolics > flavonoid biosynthesis > flavonols

Organism: Carpinus fangiana
Source: MapMan bin assignment (PLAZA 5.0)

Secondary metabolism > phenolics > flavonoid biosynthesis > flavonols > flavonol synthase (2):
Cfa015982, Cfa002230

Identifier: 9.2.2.6
Parent bin: Secondary metabolism > phenolics > flavonoid biosynthesis
Child terms with annotated genes: Secondary metabolism > phenolics > flavonoid biosynthesis > flavonols > flavonol synthase (2)
